Organism: Companilactobacillus nantensis DSM 16982. Proteins placed by automatic annotation (unreviewed entries).

Sub-pathway: FAD from FMN
Step 1 of 1: FAD synthase (EC 2.7.7.2); riboflavin kinase (EC 2.7.1.26). Genes: FD31_GL002186 (A0A0R1WJB1)
  FMN + ATP + H(+) = FAD + diphosphate [RHEA:17237]
  riboflavin + ATP = FMN + ADP + H(+) [RHEA:14357]

Pathway: FAD biosynthesis (cofactor biosynthesis) in Companilactobacillus nantensis DSM 16982.
